Organism: Mus musculus (translated from human by orthology)
Evidence: text mining, prediction, high-throughput screens or automatic expansion of pathway diagrams; not curated as such by hand

Text-mined or predicted regulation:
1. Transcription factors without a cited paper, each regulates transcription of [this gene product]: Brf2 [ReMap, DoRothEA confidence D]; Ctcf, Egr1, Esr1, Foxa1, Gata2, Prdm14, Sox2, Tp53 [PAZAR, DoRothEA confidence D]; Hnf1b [HOCOMOCO, JASPAR, ReMap, DoRothEA confidence C]; Stat1 [JASPAR, PAZAR, DoRothEA confidence C]

Target: Anxa10
Identifier: Q9QZ10
Protein name: Annexin A10